# Ubiquinone and other terpenoid-quinone biosynthesis - Advenella mimigardefordensis
KEGG pathway amim00130
Organism: Advenella mimigardefordensis (Prokaryotes > Bacteria > Betaproteobacteria > Advenella)
Genes are placed on KEGG's reference pathway by orthology. The organism may not use every step.
Class: Metabolism > Metabolism of cofactors and vitamins

[Ubiquinone biosynthesis, prokaryotes, chorismate (+ polyprenyl-PP) => ubiquinol (module M00117, complete in this genome)]
1. Chorismate <=> 4-Hydroxybenzoate. 4-Hydroxybenzoate + Pyruvate <=> Chorismate (R01302, EC 4.1.3.40). Catalysed by chorismate lyase: MIM_c21340.
2. 4-Hydroxybenzoate + all-trans-Polyprenyl diphosphate => 4-Hydroxy-3-polyprenylbenzoate. all-trans-Polyprenyl diphosphate + 4-Hydroxybenzoate <=> 4-Hydroxy-3-polyprenylbenzoate + Diphosphate (R05000, EC 2.5.1.39). Catalysed by 4-hydroxybenzoate polyprenyltransferase: ubiA (MIM_c06580).
3. 4-Hydroxy-3-polyprenylbenzoate => 2-Polyprenylphenol. 2-Polyprenylphenol + CO2 <=> 4-Hydroxy-3-polyprenylbenzoate (R04985, EC 4.1.1.98). Catalysed by 4-hydroxy-3-polyprenylbenzoate decarboxylase: ubiD (MIM_c27880); flavin prenyltransferase: MIM_c05250.
4. 2-Polyprenylphenol => 2-Polyprenyl-6-hydroxyphenol. 2-Polyprenylphenol + NADPH + H+ + Oxygen <=> 2-Polyprenyl-6-hydroxyphenol + NADP+ + H2O (R08768, EC 1.14.13.240). Catalysed by 2-polyprenylphenol 6-hydroxylase: MIM_c05420.
5. 2-Polyprenyl-6-hydroxyphenol => 2-Polyprenyl-6-methoxyphenol. 2-Polyprenyl-6-hydroxyphenol + S-Adenosyl-L-methionine <=> 2-Polyprenyl-6-methoxyphenol + S-Adenosyl-L-homocysteine (R08769, EC 2.1.1.222). Catalysed by 2-polyprenyl-6-hydroxyphenyl methylase / 3-demethylubiquinone-9 3-methyltransferase: ubiG (MIM_c22880).
6. 2-Polyprenyl-6-methoxyphenol => 2-Methoxy-6-all-trans-polyprenyl-1,4-benzoquinol. 2-Polyprenyl-6-methoxyphenol + Oxygen <=> 2-Methoxy-6-all-trans-polyprenyl-1,4-benzoquinol + H2O (R12658, EC 1.14.13.-). Catalysed by 2-octaprenyl-6-methoxyphenol hydroxylase: MIM_c10240.
7. 2-Methoxy-6-all-trans-polyprenyl-1,4-benzoquinol => 5-Methoxy-2-methyl-3-(all-trans-polyprenyl)benzene-1,4-diol. S-Adenosyl-L-methionine + 2-Methoxy-6-all-trans-polyprenyl-1,4-benzoquinol <=> S-Adenosyl-L-homocysteine + 5-Methoxy-2-methyl-3-(all-trans-polyprenyl)benzene-1,4-diol (R09737, EC 2.1.1.201). Catalysed by demethylmenaquinone methyltransferase / 2-methoxy-6-polyprenyl-1,4-benzoquinol methylase: ubiE (MIM_c05690).
8. 5-Methoxy-2-methyl-3-(all-trans-polyprenyl)benzene-1,4-diol => 3-Demethylubiquinol. 5-Methoxy-2-methyl-3-(all-trans-polyprenyl)benzene-1,4-diol + Reduced acceptor + Oxygen <=> 3-Demethylubiquinol + Acceptor + H2O (R12067, EC 1.14.99.60). Catalysed by 3-demethoxyubiquinol 3-hydroxylase: coq7 (MIM_c32620).
9. 3-Demethylubiquinol => Ubiquinol. S-Adenosyl-L-methionine + 3-Demethylubiquinol <=> S-Adenosyl-L-homocysteine + Ubiquinol (R12657, EC 2.1.1.64). Catalysed by 2-polyprenyl-6-hydroxyphenyl methylase / 3-demethylubiquinone-9 3-methyltransferase: ubiG.

[Further reactions]
- Demethylmenaquinol => Menaquinol. Demethylmenaquinol + S-Adenosyl-L-methionine <=> Menaquinol + S-Adenosyl-L-homocysteine (R09736, EC 2.1.1.163). Catalysed by demethylmenaquinone methyltransferase / 2-methoxy-6-polyprenyl-1,4-benzoquinol methylase: ubiE.
- Phylloquinone => Phylloquinol. Phylloquinone + NADH + H+ <=> Phylloquinol + NAD+ (R03816, EC 1.6.5.2). Catalysed by NAD(P)H dehydrogenase (quinone): wrbA (MIM_c36040).
- Links 2-Polyprenyl-3-methyl-6-methoxy-1,4-benzoquinone and 2-Polyprenyl-3-methyl-5-hydroxy-6-methoxy-1,4-benzoquinone. 2-Polyprenyl-3-methyl-6-methoxy-1,4-benzoquinone + Reduced acceptor + Oxygen <=> 2-Polyprenyl-3-methyl-5-hydroxy-6-methoxy-1,4-benzoquinone + Acceptor + H2O (R08775, EC 1.14.13.-). Catalysed by 3-demethoxyubiquinol 3-hydroxylase: coq7.
- Menaquinone => Menaquinol. Menaquinone + H+ + NADH <=> Menaquinol + NAD+ (R02964, EC 1.6.5.2). Catalysed by NAD(P)H dehydrogenase (quinone): wrbA.
- 3-(4-Hydroxyphenyl)pyruvate => Homogentisate. 3-(4-Hydroxyphenyl)pyruvate + Oxygen <=> Homogentisate + CO2 (R02521, EC 1.13.11.27). Catalysed by 4-hydroxyphenylpyruvate dioxygenase: MIM_c29840.
- 2-Polyprenyl-6-methoxyphenol + Oxygen <=> 2-Polyprenyl-6-methoxy-1,4-benzoquinone + H2O (R08773, EC 1.14.13.-). Catalysed by 2-octaprenyl-6-methoxyphenol hydroxylase: MIM_c10240.
- 2-Polyprenyl-6-methoxy-1,4-benzoquinone + S-Adenosyl-L-methionine <=> 2-Polyprenyl-3-methyl-6-methoxy-1,4-benzoquinone + S-Adenosyl-L-homocysteine (R08774). Catalysed by demethylmenaquinone methyltransferase / 2-methoxy-6-polyprenyl-1,4-benzoquinol methylase: ubiE.

[Modules complete in this genome]
- Ubiquinone biosynthesis, prokaryotes, chorismate (+ polyprenyl-PP) => ubiquinol (M00117)
